AGORA2 Clostridiales sp 1 7 47FAA: Glycolysis/gluconeogenesis
Organism: Clostridiales sp 1 7 47FAA
30 reactions and 70 genes.

1. 6-phospho-beta-glucosidase (6PHBG), EC 3.2.1.86
   H2O + Salicin 6-phosphate => 2-(Hydroxymethyl)phenol + D-Glucose 6-phosphate  (cytosol)
   Genes: 457421.5.peg.2175 or 457421.5.peg.2197 or 457421.5.peg.2342 or 457421.5.peg.2428 or 457421.5.peg.2903 or 457421.5.peg.2924 or 457421.5.peg.3782 or 457421.5.peg.3837 or 457421.5.peg.56 or 457421.5.peg.604
   MetaNetX MNXR68225

2. alpha-D-Glucose 6-phosphate ketol-isomerase (G6PI), EC 5.3.1.9
   D-Glucose 6-phosphate <=> beta-D-glucose 6-phosphate  (cytosol)
   Genes: 457421.5.peg.1950
   MetaNetX MNXR69084

3. beta-D-Glucose 6-phosphate ketol-isomerase (G6PI3), EC 5.3.1.9
   beta-D-glucose 6-phosphate <=> D-Fructose 6-phosphate  (cytosol)
   Genes: 457421.5.peg.1950
   MetaNetX MNXR82946

4. Phosphofructokinase (PFK), EC 2.7.1.11
   ATP + D-Fructose 6-phosphate => ADP + D-Fructose 1,6-bisphosphate + H+  (cytosol)
   Genes: 457421.5.1686_22.peg or 457421.5.5711_22.peg
   MetaNetX MNXR102507

5. Fructose-Bisphosphate Aldolase (FBA), EC 4.1.2.13
   D-Fructose 1,6-bisphosphate <=> Dihydroxyacetone phosphate + Glyceraldehyde 3-phosphate  (cytosol)
   Genes: 457421.5.1411_5.peg or 457421.5.2039_5.peg or 457421.5.2875_5.peg or 457421.5.3412_5.peg or 457421.5.3418_5.peg or 457421.5.3816_5.peg or 457421.5.4512_5.peg or 457421.5.4910_4.peg or 457421.5.5503_5.peg
   Rhea 14732; KEGG R01068; MetaNetX MNXR99459

6. Triose-Phosphate Isomerase (TPI), EC 5.3.1.1
   Dihydroxyacetone phosphate <=> Glyceraldehyde 3-phosphate  (cytosol)
   Genes: 457421.5.3136_45.peg or 457421.5.499_45.peg
   KEGG R01015; MetaNetX MNXR104918

7. Glyceraldehyde-3-Phosphate Dehydrogenase (GAPD), EC 1.2.1.12, 1.2.1.59
   Glyceraldehyde 3-phosphate + NAD+ + phosphate <=> 3-Phospho-D-glyceroyl phosphate + H+ + NADH  (cytosol)
   Genes: 457421.5.3134_11.peg
   Rhea 10303; KEGG R01061; MetaNetX MNXR100040

8. Acylphosphatase (ACYP), EC 3.6.1.7
   3-Phospho-D-glyceroyl phosphate + H2O => 3-Phospho-D-glycerate + H+ + phosphate  (cytosol)
   Genes: 457421.5.peg.26
   KEGG R01515; MetaNetX MNXR95410

9. Phosphoglycerate Kinase (PGK), EC 2.7.2.3
   3-Phospho-D-glycerate + ATP <=> 3-Phospho-D-glyceroyl phosphate + ADP  (cytosol)
   Genes: 457421.5.3135_30.peg
   Rhea 14804; KEGG R01512; MetaNetX MNXR102538

10. D-Glyceraldehyde-3-phosphate:NADP+ oxidoreductase(phosphorylating) (GAPD_NADP), EC 1.2.1.13, 1.2.1.59
   Glyceraldehyde 3-phosphate + NADP+ + phosphate <=> 3-Phospho-D-glyceroyl phosphate + H+ + NADPH  (cytosol)
   Genes: 457421.5.3957_12.peg or 457421.5.4494_12.peg
   MetaNetX MNXR50925

11. Fructose-Bisphosphatase (FBP), EC 3.1.3.11
   D-Fructose 1,6-bisphosphate + H2O => D-Fructose 6-phosphate + phosphate  (cytosol)
   Genes: 457421.5.1038_9.peg or 457421.5.618_9.peg
   MetaNetX MNXR99465

12. Pyrophosphate--fructose 6-phosphate 1-phosphotransferase, beta subunit (EC 2.7.1.90) (PFK(ppi))
   D-Fructose 6-phosphate + Diphosphate => D-Fructose 1,6-bisphosphate + H+ + phosphate  (cytosol)
   Genes: 457421.5.279_26.peg or 457421.5.2874_26.peg or 457421.5.4958_26.peg or 457421.5.4964_26.peg
   MetaNetX MNXR83628

13. Glucose-6-Phosphate Isomerase (PGI), EC 5.3.1.9
   D-Glucose 6-phosphate <=> D-Fructose 6-phosphate  (cytosol)
   Genes: 457421.5.1950_27.peg
   MetaNetX MNXR102535

14. Salicin 6 phosphate glucohydrolase (6PHBG2), EC 3.2.1.86
   H2O + Salicin 6-phosphate => 2-(Hydroxymethyl)phenol + beta-D-glucose 6-phosphate  (cytosol)
   Genes: 457421.5.peg.2175 or 457421.5.peg.2197 or 457421.5.peg.2342 or 457421.5.peg.2428 or 457421.5.peg.2903 or 457421.5.peg.2924 or 457421.5.peg.3782 or 457421.5.peg.3837 or 457421.5.peg.56 or 457421.5.peg.604
   MetaNetX MNXR54928

15. Arbutin 6-phosphate glucohydrolase (AB6PGH), EC 3.2.1.86
   Arbutin 6-phosphate + H2O => D-Glucose 6-phosphate + Hydroquinone  (cytosol)
   Genes: 457421.5.peg.2175 or 457421.5.peg.2197 or 457421.5.peg.2342 or 457421.5.peg.2428 or 457421.5.peg.2903 or 457421.5.peg.2924 or 457421.5.peg.3782 or 457421.5.peg.3837 or 457421.5.peg.56 or 457421.5.peg.604
   MetaNetX MNXR80352

16. Arbutin 6-phosphate glucohydrolase (AB6PGH2), EC 3.2.1.86
   Arbutin 6-phosphate + H2O => beta-D-glucose 6-phosphate + Hydroquinone  (cytosol)
   Genes: 457421.5.peg.2175 or 457421.5.peg.2197 or 457421.5.peg.2342 or 457421.5.peg.2428 or 457421.5.peg.2903 or 457421.5.peg.2924 or 457421.5.peg.3782 or 457421.5.peg.3837 or 457421.5.peg.56 or 457421.5.peg.604
   MetaNetX MNXR79708

17. alcohol dehydrogenase (ethanol) (ALCD2x), EC 1.1.1.1, 1.1.1.71
   Ethanol + NAD+ <=> Acetaldehyde + H+ + NADH  (cytosol)
   Genes: 457421.5.peg.1333 or 457421.5.peg.1552 or 457421.5.peg.2266 or 457421.5.peg.3441 or 457421.5.peg.3477 or (457421.5.peg.3956 and 457421.5.peg.3958) or 457421.5.peg.4534 or 457421.5.peg.51 or (457421.5.peg.5475 and 457421.5.peg.5477)
   Rhea 25293; KEGG R00754; MetaNetX MNXR95725

18. 6-phospho-beta-glucosidase (BGLA1), EC 3.2.1.86
   6-Phospho-beta-D-glucosyl-(1,4)-D-glucose + H2O => D-Glucose 6-phosphate + D-glucose  (cytosol)
   Genes: 457421.5.peg.2175 or 457421.5.peg.2197 or 457421.5.peg.2342 or 457421.5.peg.2428 or 457421.5.peg.2903 or 457421.5.peg.2924 or 457421.5.peg.3782 or 457421.5.peg.3837 or 457421.5.peg.56 or 457421.5.peg.604
   MetaNetX MNXR93692

19. aldose 1-epimerase (glucose), reversible (GALM1r), EC 5.1.3.3
   beta D-glucose <=> D-glucose  (cytosol)
   Genes: 457421.5.peg.609
   MetaNetX MNXR93728

20. Hexokinase (D-Glucose:ATP) (HEX1), EC 2.7.1.1, 2.7.1.2
   ATP + D-glucose => ADP + D-Glucose 6-phosphate + H+  (cytosol)
   Genes: 457421.5.peg.1536 or 457421.5.peg.4384
   Rhea 17828; KEGG R00299; MetaNetX MNXR100612

21. Enolase (ENO), EC 4.2.1.11
   D-Glycerate 2-phosphate <=> H2O + Phosphoenolpyruvate  (cytosol)
   Genes: 457421.5.133_3.peg or 457421.5.2589_3.peg
   Rhea 10167; KEGG R00658; MetaNetX MNXR97932

22. Pyruvate Kinase (PYK), EC 2.7.1.40
   ADP + H+ + Phosphoenolpyruvate => ATP + Pyruvate  (cytosol)
   Genes: 457421.5.964_36.peg
   Rhea 18160; KEGG R00200; MetaNetX MNXR103371

23. L-Lactate Dehydrogenase (LDH_L), EC 1.1.1.27
   L-lactate + NAD+ <=> H+ + NADH + Pyruvate  (cytosol)
   Genes: 457421.5.peg.3633
   Rhea 23447; KEGG R00703; MetaNetX MNXR101040

24. Pyruvate,phosphate dikinase. (PPDK), EC 2.7.9.1
   ATP + phosphate + Pyruvate => AMP + H+ + Phosphoenolpyruvate + Diphosphate  (cytosol)
   Genes: 457421.5.peg.386
   MetaNetX MNXR4389

25. fructose-1-phosphate kinase (FRUK), EC 2.7.1.56
   ATP + D-Fructose 1-phosphate => ADP + D-Fructose 1,6-bisphosphate + H+  (cytosol)
   Genes: 457421.5.peg.3613
   MetaNetX MNXR2301

26. glucose-1-phosphate adenylyltransferase (GLGC), EC 2.7.7.27
   ATP + D-Glucose 1-phosphate + H+ => ADP alpha-D-glucoside(2-) + Diphosphate  (cytosol)
   Genes: (457421.5.peg.1920 and 457421.5.peg.1921 and 457421.5.peg.720) or (457421.5.peg.719 and 457421.5.peg.720)
   MetaNetX MNXR33815

27. ATPD-glucose 6-phosphotransferase (HEXb), EC 2.7.1.1
   ATP + beta D-glucose => ADP + beta-D-glucose 6-phosphate + H+  (cytosol)
   Genes: 457421.5.peg.1536 or 457421.5.peg.4384
   MetaNetX MNXR5673

28. pyruvate dehydrogenase (dihydrolipoamide) reversible (PDHbr), EC 2.3.1.12
   S-Acetyldihydrolipoamide + CoA <=> Acetyl-CoA + dihydrolipoamide  (cytosol)
   MetaNetX MNXR55828

29. pyruvate dehydrogenase (dihydrolipoamide dehydrogenase) (PDHc), EC 1.8.1.4
   dihydrolipoamide + NAD+ => H+ + lipoamide + NADH  (cytosol)
   Genes: 457421.5.peg.1655 or 457421.5.peg.2782 or 457421.5.peg.4076 or 457421.5.peg.5734
   MetaNetX MNXR55548

30. Phosphofructokinase (PFK_2), EC 2.7.1.11
   ATP + D-Tagatose 6-phosphate => ADP + H+ + D-Tagatose 1,6-biphosphate  (cytosol)
   Genes: 457421.5.peg.1686 or 457421.5.peg.279 or 457421.5.peg.2874 or 457421.5.peg.3613 or 457421.5.peg.4958 or 457421.5.peg.4964 or 457421.5.peg.5711
   MetaNetX MNXR4173